# Phytohormone action > jasmonic acid > biosynthesis > acyl-CoA thioesterase (ACH)

Organism: Cenchrus purpureus
Source: MapMan bin assignment (PLAZA 5.0)

Genes assigned to this bin (4):
- GWHGAORA021893
- GWHGAORA062617
- GWHGAORA062556
- GWHGAORA021861

Identifier: 11.7.1.9
Parent bin: Phytohormone action > jasmonic acid > biosynthesis
